Organism: Ricinus communis. PlantSEED functional roles with their genes and reactions; genes were assigned by protein similarity to curated Arabidopsis enzymes.

Adenylate kinase (EC 2.7.4.3)
  genes: 30074.m001367, 29929.m004695, 30147.m014535
  ATP + AMP <=> 2 ADP
Nucleoside diphosphate kinase (EC 2.7.4.6)
  genes: 29709.m001170, 30147.m013795, 30190.m010843, 30190.m010842
  ATP + dCDP <=> ADP + dCTP
  ATP + dTDP <=> ADP + TTP
  ATP + GDP <=> ADP + GTP
  ATP + dUDP <=> ADP + dUTP
  ATP + CDP <=> ADP + CTP
  ATP + UDP <=> ADP + UTP
  ATP + dADP <=> ADP + dATP
  ATP + dGDP <=> ADP + dGTP
Adenylosuccinate synthetase (EC 6.3.4.4)
  genes: 27810.m000643, 27915.m000058
  GTP + L-Aspartate + IMP <=> Phosphate + GDP + 2 H+ + Adenylosuccinate
Adenylosuccinate lyase (EC 4.3.2.2)
  genes: 29610.m000406
  SAICAR <=> Fumarate + AICAR
  Adenylosuccinate <=> AMP + Fumarate
Phosphoribosylaminoimidazolecarboxamide formyltransferase (EC 2.1.2.3)
  genes: 29613.m000364
  10-Formyltetrahydrofolate + AICAR <=> Tetrahydrofolate + FAICAR
Phosphoribosylglycinamide formyltransferase (EC 2.1.2.2)
  genes: 27613.m000622
  10-Formyltetrahydrofolate + GAR <=> H+ + Tetrahydrofolate + N-Formyl-GAR
Phosphoribosylformylglycinamidine synthase, glutamine amidotransferase subunit (EC 6.3.5.3)
  genes: 28429.m000107, 30143.m001172
  H2O + ATP + L-Glutamine + N-Formyl-GAR => ADP + Phosphate + L-Glutamate + H+ + 5'-Phosphoribosylformylglycinamidine
Phosphoribosylformylglycinamidine synthase, synthetase subunit (EC 6.3.5.3)
  genes: 28429.m000107, 30143.m001172
  H2O + ATP + L-Glutamine + N-Formyl-GAR => ADP + Phosphate + L-Glutamate + H+ + 5'-Phosphoribosylformylglycinamidine
Ribose-phosphate pyrophosphokinase (EC 2.7.6.1)
  genes: 27504.m000631, 30182.m000131, 29709.m001223, 30054.m000794, 30054.m000790
  ATP + ribose-5-phosphate <=> AMP + H+ + PRPP
Amidophosphoribosyltransferase (EC 2.4.2.14)
  genes: 30131.m007148
  H2O + L-Glutamine + PRPP => PPi + L-Glutamate + 5-Phosphoribosylamine
Phosphoribosylamine--glycine ligase (EC 6.3.4.13)
  genes: 29765.m000729, 29765.m000735
  ATP + Glycine + 5-Phosphoribosylamine <=> ADP + Phosphate + H+ + GAR
Ribonucleotide reductase of class Ia (aerobic), alpha subunit (EC 1.17.4.1)
  genes: 29863.m001065, 28225.m000019
  H2O + dUTP + Ox-Thioredoxin <=> UTP + Red-Thioredoxin
  H2O + dCTP + Ox-Thioredoxin <=> CTP + Red-Thioredoxin
  H2O + dADP + Ox-Thioredoxin <=> ADP + Red-Thioredoxin
  H2O + dGDP + Ox-Thioredoxin <=> GDP + Red-Thioredoxin
  H2O + dCDP + Ox-Thioredoxin <=> CDP + Red-Thioredoxin
  H2O + dGTP + Ox-Thioredoxin <=> GTP + Red-Thioredoxin
  H2O + dUDP + Ox-Thioredoxin <=> UDP + Red-Thioredoxin
  H2O + dATP + Ox-Thioredoxin <=> ATP + Red-Thioredoxin
Ribonucleotide reductase of class Ia (aerobic), beta subunit (EC 1.17.4.1)
  genes: 29726.m003910, 30190.m010924
  H2O + dUTP + Ox-Thioredoxin <=> UTP + Red-Thioredoxin
  H2O + dCTP + Ox-Thioredoxin <=> CTP + Red-Thioredoxin
  H2O + dADP + Ox-Thioredoxin <=> ADP + Red-Thioredoxin
  H2O + dGDP + Ox-Thioredoxin <=> GDP + Red-Thioredoxin
  H2O + dCDP + Ox-Thioredoxin <=> CDP + Red-Thioredoxin
  H2O + dGTP + Ox-Thioredoxin <=> GTP + Red-Thioredoxin
  H2O + dUDP + Ox-Thioredoxin <=> UDP + Red-Thioredoxin
  H2O + dATP + Ox-Thioredoxin <=> ATP + Red-Thioredoxin
Phosphoribosylaminoimidazole carboxylase ATPase subunit (EC 4.1.1.21)
  genes: 29680.m001662
  H+ + 5'-Phosphoribosyl-4-carboxy-5-aminoimidazole <=> CO2 + AIR
Phosphoribosylaminoimidazole carboxylase catalytic subunit (EC 4.1.1.21)
  genes: 29680.m001662
  H+ + 5'-Phosphoribosyl-4-carboxy-5-aminoimidazole <=> CO2 + AIR
Phosphoribosylformylglycinamidine cyclo-ligase (EC 6.3.3.1)
  genes: 30076.m004686
  ADP + Phosphate + H+ + AIR => ATP + 5'-Phosphoribosylformylglycinamidine
Phosphoribosylaminoimidazole-succinocarboxamide synthase (EC 6.3.2.6)
  genes: 29908.m006112
  ATP + L-Aspartate + 5'-Phosphoribosyl-4-carboxy-5-aminoimidazole => ADP + Phosphate + 2 H+ + SAICAR
Guanylate kinase (EC 2.7.4.8)
  genes: 30138.m003892, 29761.m000433, 30138.m003893
  ATP + GMP <=> ADP + GDP
IMP cyclohydrolase (EC 3.5.4.10)
  genes: 29613.m000364
  H2O + IMP => FAICAR
Inosine-5'-monophosphate dehydrogenase (EC 1.1.1.205)
  genes: 57182.m000016, 30125.m001254
  H2O + NAD + IMP <=> NADH + H+ + XMP
GMP synthase [glutamine-hydrolyzing] (EC 6.3.5.2)
  genes: 30025.m000587, 30025.m000586, 29705.m000599
  H2O + ATP + L-Glutamine + XMP => PPi + AMP + L-Glutamate + 2 H+ + GMP

PlantSEED subsystem: Purine de novo biosynthesis.
Class: Energy; Nucleic acids
MetaCyc pathways covered: 5-aminoimidazole ribonucleotide biosynthesis I; inosine-5'-phosphate biosynthesis II; superpathway of adenosine nucleotides de novo biosynthesis II